Methane metabolism - Metabacillus hrfriensis
KEGG pathway mhrf00680
Organism: Metabacillus hrfriensis (Prokaryotes > Bacteria > Bacilli > Metabacillus)
Projected from a reference pathway through KEGG orthologs, so not all of it need apply to this organism.
Only part of this genome's gene assignments is listed here.
Class: Metabolism > Energy metabolism

[Formaldehyde assimilation, ribulose monophosphate pathway (module M00345, complete in this genome)]
(1) D-Ribulose 5-phosphate + Formaldehyde => D-arabino-Hex-3-ulose 6-phosphate. Reaction R05338.
(2) D-arabino-Hex-3-ulose 6-phosphate <=> D-Fructose 6-phosphate (R05339, EC 5.3.1.27). Catalysed by 6-phospho-3-hexuloisomerase: hxlB (QLQ22_14095), hxlB (QLQ22_15610).
(3) D-Fructose 6-phosphate => D-Fructose 1,6-bisphosphate. ATP + D-Fructose 6-phosphate <=> ADP + D-Fructose 1,6-bisphosphate (R00756, EC 2.7.1.11). Catalysed by 6-phosphofructokinase 1: pfkA (QLQ22_19165).
(4) D-Fructose 1,6-bisphosphate <=> D-Glyceraldehyde 3-phosphate. Reaction R01068.

[Further reactions]
* Glycine => L-Serine. 5,10-Methylenetetrahydrofolate + Glycine + H2O <=> Tetrahydrofolate + L-Serine (R00945, EC 2.1.2.1). Catalysed by glycine hydroxymethyltransferase: glyA (QLQ22_23985).
* 2-Phospho-D-glycerate <=> Phosphoenolpyruvate. 2-Phospho-D-glycerate <=> Phosphoenolpyruvate + H2O (R00658, EC 4.2.1.11). Catalysed by enolase 1/2/3: eno (QLQ22_22760).
* Phosphoenolpyruvate => Oxaloacetate. Orthophosphate + Oxaloacetate <=> H2O + Phosphoenolpyruvate + CO2 (R00345, EC 4.1.1.31). Catalysed by phosphoenolpyruvate carboxylase: ppc (QLQ22_15595).
* Oxaloacetate => (S)-Malate. (S)-Malate + NAD+ <=> Oxaloacetate + NADH + H+ (R00342, EC 1.1.1.37). Catalysed by malate dehydrogenase: mdh (QLQ22_19130).
* Acetyl phosphate <=> Acetyl-CoA. Acetyl-CoA + Orthophosphate <=> CoA + Acetyl phosphate (R00230, EC 2.3.1.8). Catalysed by phosphate acetyltransferase: pta (QLQ22_24275).
* Acetate <=> Acetyl-CoA. ATP + Acetate + CoA <=> AMP + Diphosphate + Acetyl-CoA (R00235, EC 6.2.1.1). Catalysed by acetyl-CoA synthetase: QLQ22_19370, acsA (QLQ22_19520).
* (2R)-O-Phospho-3-sulfolactate => (2R)-3-Sulfolactate. (2R)-O-Phospho-3-sulfolactate + H2O <=> (2R)-3-Sulfolactate + Orthophosphate (R05789, EC 3.1.3.71). Catalysed by 2-phosphosulfolactate phosphatase: QLQ22_10125.
* (2R)-3-Sulfolactate => 3-Sulfopyruvate. (2R)-3-Sulfolactate + NAD+ <=> 3-Sulfopyruvate + NADH + H+ (R07136, EC 1.1.1.37). Catalysed by malate dehydrogenase: mdh.
* D-Fructose 1,6-bisphosphate => D-Fructose 6-phosphate. D-Fructose 1,6-bisphosphate + H2O <=> D-Fructose 6-phosphate + Orthophosphate (R00762, EC 3.1.3.11). Catalysed by fructose-1,6-bisphosphatase II: glpX (QLQ22_24070).
* 3-Phosphonooxypyruvate => O-Phospho-L-serine. O-Phospho-L-serine + 2-Oxoglutarate <=> 3-Phosphonooxypyruvate + L-Glutamate (R04173, EC 2.6.1.52). Catalysed by phosphoserine aminotransferase: serC (QLQ22_05080).
* L-Serine => 5,10-Methylenetetrahydromethanopterin. L-Serine + 5,6,7,8-Tetrahydromethanopterin <=> 5,10-Methylenetetrahydromethanopterin + Glycine + H2O (R09099, EC 2.1.2.1). Catalysed by glycine hydroxymethyltransferase: glyA.
* 2-Phospho-D-glycerate <=> 3-Phospho-D-glycerate (R01518, EC 5.4.2.12). Catalysed by 2,3-bisphosphoglycerate-independent phosphoglycerate mutase: gpmI (QLQ22_22765).
* Formate => CO2. Formate + NAD+ <=> H+ + CO2 + NADH (R00519, EC 1.17.1.9). Catalysed by formate dehydrogenase major subunit: fdhF (QLQ22_12880).

[Modules complete in this genome]
* Formaldehyde assimilation, ribulose monophosphate pathway (M00345)
